Pathway: Sulfur metabolism - Sinorhizobium chiapasense
KEGG pathway schp00920
Organism: Sinorhizobium chiapasense (Prokaryotes > Bacteria > Alphaproteobacteria > Sinorhizobium)
Projected from a reference pathway through KEGG orthologs, so not all of it need apply to this organism.
Class: Metabolism > Energy metabolism

## Cysteine biosynthesis, serine => cysteine (module M00021, complete in this genome)
1) L-Serine => O-Acetyl-L-serine. L-Serine + Acetyl-CoA <=> O-Acetyl-L-serine + CoA (R00586, EC 2.3.1.30). Catalysed by serine O-acetyltransferase: cysE (RB548_06610).
2) O-Acetyl-L-serine + Hydrogen sulfide => L-Cysteine. O-Acetyl-L-serine + Hydrogen sulfide <=> L-Cysteine + Acetate (R00897, EC 2.5.1.47). Catalysed by cysteine synthase: RB548_07435, RB548_14005, cysK (RB548_20460).

## Assimilatory sulfate reduction, sulfate => H2S (module M00176, partly present)
1) Sulfate <=> Adenylyl sulfate. ATP + Sulfate <=> Diphosphate + Adenylyl sulfate (R00529, EC 2.7.7.4). Catalysed by bifunctional enzyme CysN/CysC: cysN (RB548_24610), cysN (RB548_31075); sulfate adenylyltransferase subunit 1: cysN (RB548_03445); sulfate adenylyltransferase subunit 2: cysD (RB548_03450), cysD (RB548_24615), cysD (RB548_31080).
2) Adenylyl sulfate => 3'-Phosphoadenylyl sulfate. ATP + Adenylyl sulfate <=> ADP + 3'-Phosphoadenylyl sulfate (R00509, EC 2.7.1.25). Catalysed by bifunctional enzyme CysN/CysC: cysN.
3) 3'-Phosphoadenylyl sulfate => Sulfite. Thioredoxin + 3'-Phosphoadenylyl sulfate <=> Thioredoxin disulfide + Sulfite + Adenosine 3',5'-bisphosphate (R02021, EC 1.8.4.8). Catalysed by phosphoadenosine phosphosulfate reductase: RB548_03455.
4) Sulfite <=> Hydrogen sulfide. Hydrogen sulfide + 3 NADP+ + 3 H2O <=> Sulfite + 3 NADPH + 3 H+ (R00858, EC 1.8.1.2). Catalysed by sulfite reductase (NADPH) hemoprotein beta-component: RB548_06550.

## Further reactions
* 3-(Methylthio)propanoyl-CoA => 3-(Methylthio)acryloyl-CoA. 3-(Methylthio)propanoyl-CoA + Acceptor <=> 3-(Methylthio)acryloyl-CoA + Reduced acceptor (R11130, EC 1.3.99.41). Catalysed by 3-(methylsulfanyl)propanoyl-CoA dehydrogenase: RB548_00845, RB548_03060.
* 3'-Phosphoadenylyl sulfate => Adenylyl sulfate. 3'-Phosphoadenylyl sulfate + H2O <=> Adenylyl sulfate + Orthophosphate (R00508, EC 3.1.3.7). Catalysed by 3'(2'), 5'-bisphosphate nucleotidase: cysQ (RB548_14450), cysQ (RB548_31070).
* O-Succinyl-L-homoserine + Hydrogen sulfide => Succinate + L-Homocysteine. O-Succinyl-L-homoserine + Hydrogen sulfide <=> L-Homocysteine + Succinate (R01288, EC 2.5.1.-). Catalysed by O-succinylhomoserine sulfhydrylase: RB548_00770.
* Methanethiol => Hydrogen sulfide. Methanethiol + Oxygen + H2O <=> Hydrogen sulfide + Formaldehyde + Hydrogen peroxide (R01851, EC 1.8.3.4). Catalysed by methanethiol oxidase: RB548_25860.
* Thiosulfate => Sulfite. Thiosulfate + Cyanide ion <=> Sulfite + Thiocyanate (R01931, EC 2.8.1.1). Catalysed by thiosulfate/3-mercaptopyruvate sulfurtransferase: sseA (RB548_07425).
* L-Homoserine => O-Succinyl-L-homoserine. Succinyl-CoA + L-Homoserine <=> CoA + O-Succinyl-L-homoserine (R01777, EC 2.3.1.46). Catalysed by homoserine O-succinyltransferase/O-acetyltransferase: metA (RB548_17695).
* Alkanesulfonate => Sulfite. Alkanesulfonate + Reduced FMN + Oxygen <=> Aldehyde + FMN + Sulfite + H2O (R07210, EC 1.14.14.5). Catalysed by FMN reductase: RB548_28450, msuE (RB548_31500); alkanesulfonate monooxygenase: ssuD (RB548_22150), ssuD (RB548_30225).
* Methanesulfonic acid => Sulfite. Methanesulfonic acid + Reduced FMN + Oxygen <=> FMN + Sulfite + H2O + Formaldehyde (R10206, EC 1.14.14.34, 1.14.14.5). Catalysed by FMN reductase: RB548_28450, msuE; alkanesulfonate monooxygenase: ssuD.

## Other genes on the map
* RB548_22165: sulfate ABC transporter substrate-binding protein [K02048]
* RB548_30215: sulfate ABC transporter substrate-binding protein [K02048]
* RB548_20725: sulfate ABC transporter substrate-binding protein [K23163]
* RB548_22175: sulfate ABC transporter substrate-binding protein [K23163]
* RB548_30205: sulfate ABC transporter substrate-binding protein [K23163]
* RB548_31165: sulfate ABC transporter substrate-binding protein [K23163]
* cysT (RB548_31170): (GenBank) sulfate ABC transporter permease subunit CysT [K02046]
* cysW (RB548_31175): (GenBank) sulfate ABC transporter permease subunit CysW [K02047]
* RB548_20730: sulfate/molybdate ABC transporter ATP-binding protein [K02045; EC 7.3.2.3]
* RB548_22170: sulfate/molybdate ABC transporter ATP-binding protein [K02045; EC 7.3.2.3]
* RB548_30210: sulfate/molybdate ABC transporter ATP-binding protein [K02045; EC 7.3.2.3]
* RB548_31180: sulfate/molybdate ABC transporter ATP-binding protein [K02045; EC 7.3.2.3]
* tauA (RB548_30230): (GenBank) taurine ABC transporter substrate-binding protein [K15551]
* RB548_30240: ABC transporter permease subunit [K15552]
* RB548_30235: ABC transporter ATP-binding protein [K10831; EC 7.6.2.7]
* RB548_10665: ABC transporter substrate-binding protein [K15553]
* RB548_10670: ABC transporter substrate-binding protein [K15553]
* RB548_10675: ABC transporter substrate-binding protein [K15553]
* RB548_10700: ABC transporter substrate-binding protein [K15553]
* RB548_10705: ABC transporter substrate-binding protein [K15553]
* RB548_13090: ABC transporter substrate-binding protein [K15553]
* RB548_22180: sulfonate ABC transporter substrate-binding protein [K15553]
* RB548_22235: ABC transporter substrate-binding protein [K15553]
* RB548_26600: ABC transporter substrate-binding protein [K15553]
* RB548_28295: ABC transporter substrate-binding protein [K15553]
* RB548_30265: ABC transporter substrate-binding protein [K15553]
* RB548_30300: ABC transporter substrate-binding protein [K15553]
* RB548_30415: sulfonate ABC transporter substrate-binding protein [K15553]
* RB548_22185: ABC transporter permease subunit [K15554]
* RB548_22240: ABC transporter permease [K15554]
* RB548_28285: ABC transporter permease [K15554]
* RB548_30270: ABC transporter permease subunit [K15554]
* RB548_30290: ABC transporter permease [K15554]
* RB548_30295: ABC transporter permease [K15554]
* ssuC (RB548_30410): (GenBank) aliphatic sulfonate ABC transporter permease SsuC [K15554]
* RB548_22190: ATP-binding cassette domain-containing protein [K15555; EC 7.6.2.14]
* RB548_22245: ABC transporter ATP-binding protein [K15555; EC 7.6.2.14]
* RB548_26610: ABC transporter ATP-binding protein [K15555; EC 7.6.2.14]
* RB548_28290: ABC transporter ATP-binding protein [K15555; EC 7.6.2.14]
* RB548_30275: ABC transporter ATP-binding protein [K15555; EC 7.6.2.14]
* RB548_30305: ABC transporter ATP-binding protein [K15555; EC 7.6.2.14]
* RB548_30405: ATP-binding cassette domain-containing protein [K15555; EC 7.6.2.14]

## Modules complete in this genome
* Cysteine biosynthesis, serine => cysteine (M00021)
